LPS lipid A biosynthesis in Porphyromonas catoniae ATCC 51270

Class: Bacterial outer membrane biogenesis. Proteins placed by automatic annotation (unreviewed entries).

Member: UDP-3-O-(3-hydroxymyristoyl)glucosamine N-acyltransferase (EC 2.3.1.191). Genes: lpxD (HMPREF0636_0841, Z4WTE8)
  a UDP-3-O-[(3R)-3-hydroxyacyl]-alpha-D-glucosamine + a (3R)-hydroxyacyl-[ACP] = a UDP-2-N,3-O-bis[(3R)-3-hydroxyacyl]-alpha-D-glucosamine + holo-[ACP] + H(+) [RHEA:53836]
